FMN biosynthesis in Nonomuraea wenchangensis

Class: Cofactor biosynthesis. Proteins placed by automatic annotation (unreviewed entries).

Sub-pathway: FMN from riboflavin (ATP route)
Step 1 of 1: riboflavin kinase (EC 2.7.1.26); FAD synthase (EC 2.7.7.2). Genes: SAMN05421811_12035 (A0A1I0LMM2)
  riboflavin + ATP = FMN + ADP + H(+) [RHEA:14357]
  FMN + ATP + H(+) = FAD + diphosphate [RHEA:17237]
